Reactions without an EC number in the metabolic network bigg_Recon3D of Homo sapiens (Human) (part 6 of 14)

- Fatty Acid Beta Oxidation (C16:3->C14:2), Mitochondrial (FAOXC163GC142m): CoA + NAD(+) + 3 H(+) + (2E,7Z,10Z)-hexadecatrienoyl-CoA + H2O => acetyl-CoA + NADH + cis,cis-tetradeca-5,8-dienoyl-CoA [mitochondrion]. Genes: HADHA and HADHB
- Fatty Acid Beta Oxidation (C16:3->C14:3), Mitochondrial (FAOXC163C143m): CoA + FAD + NAD(+) + (7Z,10Z,13Z)-hexadecatrienoyl-CoA + H2O => acetyl-CoA + FADH2 + NADH + 3 H(+) + 5,8,11-Tetradecatrienoyl Coenzyme A [mitochondrion]. Genes: ACADVL and HADHA and HADHB
- Fatty Acid Beta Oxidation (C16:3->C16:4), Mitochondrial (FAOXC163C164Gm): FAD + 4,7,10-Hexadecatrienoyl Coenzyme A => FADH2 + 2 H(+) + (2E,4Z,7Z,10Z)-hexadecatetraenoyl-CoA [mitochondrion]. Genes: ACADVL
- Fatty Acid Beta Oxidation (C16:3->C16:4), Peroxisomal (FAOXC163C164x): O2 + 4,7,10-Hexadecatrienoyl Coenzyme A => H2O2 + (2E,4Z,7Z,10Z)-hexadecatetraenoyl-CoA [peroxisome]. Genes: ACOX1
- Isomerization (C16:3), Peroxisomal (FAOXC163x): 3,7,10-Hexadecatrienoyl Coenzyme A => (2E,7Z,10Z)-hexadecatrienoyl-CoA [peroxisome]. Genes: EHHADH or ECI2
- Isomerization (C16:3), Mitochondrial (FAOXC163Gm): 3,7,10-Hexadecatrienoyl Coenzyme A => (2E,7Z,10Z)-hexadecatrienoyl-CoA [mitochondrion]. Genes: ECI1
- Fatty Acid Beta Oxidation (C16:4->C14:3), Peroxisomal (FAOXC164C143x): CoA + NAD(+) + (2E,7Z,10Z,13Z)-hexadecatetraenoyl-CoA + H2O => acetyl-CoA + NADH + H(+) + 5,8,11-Tetradecatrienoyl Coenzyme A [peroxisome]. Genes: HSD17B4 and EHHADH and ACAA1
- Fatty Acid Beta Oxidation (C16:4->C14:3), Mitochondrial (FAOXC164C143m): CoA + NAD(+) + (2E,7Z,10Z,13Z)-hexadecatetraenoyl-CoA + H2O => acetyl-CoA + NADH + H(+) + 5,8,11-Tetradecatrienoyl Coenzyme A [mitochondrion]. Genes: HADHA and HADHB
- Fatty Acid Beta Oxidation (C16:4->C16:3), Peroxisomal (FAOXC164C163x): NADPH + H(+) + (2E,4Z,7Z,10Z)-hexadecatetraenoyl-CoA => NADP(+) + 3,7,10-Hexadecatrienoyl Coenzyme A [peroxisome]. Genes: DECR2
- Fatty Acid Beta Oxidation (C16:4->C16:3), Mitochondrial (FAOXC164GC163m): NADPH + H(+) + (2E,4Z,7Z,10Z)-hexadecatetraenoyl-CoA => NADP(+) + 3,7,10-Hexadecatrienoyl Coenzyme A [mitochondrion]. Genes: DECR1
- Fatty Acid Beta Oxidation (C16:4->C16:5), Mitochondrial (FAOXC164C165m): (4Z,7Z,10Z,13Z)-hexadecatetraenoyl-CoA + FAD => FADH2 + 2 H(+) + (2E,4Z,7Z,10Z,13Z)-hexadecapentaenoyl-CoA [mitochondrion]. Genes: ACADVL
- Fatty Acid Beta Oxidation (C16:4->C16:5), Peroxisomal (FAOXC164C165x): (4Z,7Z,10Z,13Z)-hexadecatetraenoyl-CoA + O2 => H2O2 + (2E,4Z,7Z,10Z,13Z)-hexadecapentaenoyl-CoA [peroxisome]. Genes: ACOX1
- Isomerization (C16:4), Peroxisomal (FAOXC164x): 3,7,10,13-Hexadecatetraenoyl Coenzyme A => (2E,7Z,10Z,13Z)-hexadecatetraenoyl-CoA [peroxisome]. Genes: EHHADH or ECI2
- Isomerization (C16:4), Mitochondrial (FAOXC164m): 3,7,10,13-Hexadecatetraenoyl Coenzyme A => (2E,7Z,10Z,13Z)-hexadecatetraenoyl-CoA [mitochondrion]. Genes: ECI1
- Fatty Acid Beta Oxidation (C16:5->C16:4), Peroxisomal (FAOXC165C164x): NADPH + H(+) + (2E,4Z,7Z,10Z,13Z)-hexadecapentaenoyl-CoA => NADP(+) + 3,7,10,13-Hexadecatetraenoyl Coenzyme A [peroxisome]. Genes: DECR2
- Fatty Acid Beta Oxidation (C16:5->C16:4), Mitochondrial (FAOXC165C164m): NADPH + H(+) + (2E,4Z,7Z,10Z,13Z)-hexadecapentaenoyl-CoA => NADP(+) + 3,7,10,13-Hexadecatetraenoyl Coenzyme A [mitochondrion]. Genes: DECR1
- Fatty Acid Beta Oxidation (C16->C16Oh), Mitochondrial (FAOXC16C16OHm): hexadecanoyl-CoA + FAD + H2O => FADH2 + (3R)-hydroxyhexadecanoyl-CoA + 2 H(+) [mitochondrion]. Genes: ACADVL and HADHA
- Fatty Acid Beta Oxidation (C16Dc->C14Dc), Peroxisomal (FAOXC16DCC14DCx): hexadecanedioyl-CoA + CoA + NAD(+) + O2 + H2O => tetradecanedioyl-CoA + acetyl-CoA + NADH + H(+) + H2O2 [peroxisome]. Genes: ACOX1 and HSD17B4 and EHHADH and ACAA1
- Beta Oxidation Fatty Acid (FAOXC1811602m_1): 5 CoA + 4 FAD + 5 NAD(+) + (11Z)-octadecenoyl-CoA + 5 H2O => octanoyl-CoA + 5 acetyl-CoA + 4 FADH2 + 5 NADH + 13 H(+) [mitochondrion]. Genes: ACADM or ACADS
- Fatty Acid Beta Oxidation (C18:1->C16:1), Mitochondrial (FAOXC181C161m): CoA + FAD + NAD(+) + (11Z)-octadecenoyl-CoA + H2O => acetyl-CoA + FADH2 + NADH + (9Z)-hexadecenoyl-CoA + 3 H(+) [mitochondrion]. Genes: ACADVL and HADHA and HADHB
- Fatty Acid Beta Xoidation (C18:1->C16:1), Peroxisomal (FAOXC181C161x): (9Z)-octadecenoyl-CoA + CoA + NAD(+) + O2 + H2O => (7Z)-hexadecenoyl-CoA + acetyl-CoA + NADH + H(+) + H2O2 [peroxisome]. Genes: ACOX1 and HSD17B4 and EHHADH and ACAA1
- Fatty Acid Beta Oxidation (C18:1->C18:1Oh), Mitochondrial (FAOXC181C181OHm): (9Z)-octadecenoyl-CoA + FAD + H2O => (R)-3-hydroxy-(11Z)-octadecenoyl-CoA + FADH2 + 2 H(+) [mitochondrion]. Genes: ACADVL and HADHA
- Fatty Acid Beta Oxidation (C18:2->C18:2Oh), Mitochondrial (FAOXC182C182OHm): FAD + (9Z,12Z)-octadecadienoyl-CoA + H2O => FADH2 + 2 H(+) + 3-Hydroxyoctadecadienoyl Coenzyme A [mitochondrion]. Genes: ACADVL and HADHA
- Fatty Acid Beta Oxidation (C18:3->C16:3), Mitochondrial (FAOXC183C163Gm): (6Z,9Z,12Z)-octadecatrienoyl-CoA + CoA + FAD + NAD(+) + H2O => acetyl-CoA + FADH2 + NADH + 3 H(+) + 4,7,10-Hexadecatrienoyl Coenzyme A [mitochondrion]. Genes: ACADVL and HADHA and HADHB
- Fatty Acid Beta Oxidation (C18:3->C16:3), Mitochondrial (FAOXC183C163m): (9Z,12Z,15Z)-octadecatrienoyl-CoA + CoA + FAD + NAD(+) + H2O => acetyl-CoA + FADH2 + NADH + 3 H(+) + (7Z,10Z,13Z)-hexadecatrienoyl-CoA [mitochondrion]. Genes: ACADVL and HADHA and HADHB
- Fatty Acid Beta Oxidation (C18:4->C16:3), Peroxisomal (FAOXC184C163x): CoA + NAD(+) + (2E,6Z,9Z,12Z)-octadecatetraenoyl-CoA + H2O => acetyl-CoA + NADH + H(+) + 4,7,10-Hexadecatrienoyl Coenzyme A [peroxisome]. Genes: HSD17B4 and EHHADH and ACAA1
- Fatty Acid Beta Oxidation (C18:4->C16:3), Mitochondrial (FAOXC184C163m): CoA + NAD(+) + (2E,6Z,9Z,12Z)-octadecatetraenoyl-CoA + H2O => acetyl-CoA + NADH + H(+) + 4,7,10-Hexadecatrienoyl Coenzyme A [mitochondrion]. Genes: HADHA and HADHB
- Fatty Acid Beta Oxidation (C18:4->C16:4), Mitochondrial (FAOXC184C164m): (6Z,9Z,12Z,15Z)-octadecatetraenoyl-CoA + CoA + FAD + NAD(+) + H2O => acetyl-CoA + (4Z,7Z,10Z,13Z)-hexadecatetraenoyl-CoA + FADH2 + NADH + 3 H(+) [mitochondrion]. Genes: ACADVL and HADHA and HADHB
- Fatty Acid Beta Oxidation (C18:4->C16:4), Peroxisomal (FAOXC184C164x): (6Z,9Z,12Z,15Z)-octadecatetraenoyl-CoA + CoA + NAD(+) + O2 + H2O => acetyl-CoA + (4Z,7Z,10Z,13Z)-hexadecatetraenoyl-CoA + NADH + H(+) + H2O2 [peroxisome]. Genes: ACOX1 and HSD17B4 and EHHADH and ACAA1
- Isomerization (C18:4), Peroxisomal (FAOXC184x): 3,6,9,12-Octadecatetraenoyl Coenzyme A => (2E,6Z,9Z,12Z)-octadecatetraenoyl-CoA [peroxisome]. Genes: EHHADH or ECI2
- Isomerization of (C18:4), Mitochondrial (FAOXC184m): 3,6,9,12-Octadecatetraenoyl Coenzyme A => (2E,6Z,9Z,12Z)-octadecatetraenoyl-CoA [mitochondrion]. Genes: ECI1
- Fatty Acid Beta Oxidation (C18:5->C16:4), Mitochondrial (FAOXC185C164m): CoA + NAD(+) + 2,6,9,12,15-Octadecapentenoyl Coenzyme A + H2O => acetyl-CoA + (4Z,7Z,10Z,13Z)-hexadecatetraenoyl-CoA + NADH + H(+) [mitochondrion]. Genes: ACADVL and HADHA and HADHB
- Isomerization (C18:5), Mitochondrial (FAOXC185m): 3,6,9,12,15-Octadecapentenoyl Coenzyme A => 2,6,9,12,15-Octadecapentenoyl Coenzyme A [mitochondrion]. Genes: ECI1
- Fatty Acid Beta Oxidation (C18->C18Oh), Mitochondrial (FAOXC18C18OHm): octadecanoyl-CoA + FAD + H2O => FADH2 + (3S)-hydroxyoctadecanoyl-CoA + 2 H(+) [mitochondrion]. Genes: ACADVL and HADHA
- Fatty Acid Beta Xoidation (C20:1->C18:1), Peroxisomal (FAOXC201C181x): (11Z)-eicosenoyl-CoA + CoA + NAD(+) + O2 + H2O => acetyl-CoA + (9Z)-octadecenoyl-CoA + NADH + H(+) + H2O2 [peroxisome]. Genes: ACOX1 and HSD17B4 and EHHADH and ACAA1
- Fatty Acid Beta Oxidation (C20:4->C18:4), Mitochondrial (FAOXC204C184m): (5Z,8Z,11Z,14Z)-eicosatetraenoyl-CoA + CoA + FAD + NAD(+) + H2O => acetyl-CoA + FADH2 + NADH + 3 H(+) + 3,6,9,12-Octadecatetraenoyl Coenzyme A [mitochondrion]. Genes: ACADVL and HADHA and HADHB
- Fatty Acid Beta Oxidation (C20:4->C20:5), Peroxisomal (FAOXC204C205x): (5Z,8Z,11Z,14Z)-eicosatetraenoyl-CoA + O2 => H2O2 + 2,5,8,11,14-Eicosapentaenoyl Coenzyme A [peroxisome]. Genes: ACOX1
- Fatty Acid Beta Oxidation (C20:5->C18:4), Peroxisomal (FAOXC205C184x): CoA + NAD(+) + 2,5,8,11,14-Eicosapentaenoyl Coenzyme A + H2O => acetyl-CoA + NADH + H(+) + 3,6,9,12-Octadecatetraenoyl Coenzyme A [peroxisome]. Genes: HSD17B4 and EHHADH and ACAA1
- Fatty Acid Beta Oxidation (C20:5->C18:5), Mitochondrial (FAOXC205C185m): (5Z,8Z,11Z,14Z,17Z)-eicosapentaenoyl-CoA + CoA + FAD + NAD(+) + H2O => acetyl-CoA + FADH2 + NADH + 3 H(+) + 3,6,9,12,15-Octadecapentenoyl Coenzyme A [mitochondrion]. Genes: ACADVL and HADHA and HADHB
- Fatty Acid Beta Oxidation (C22:1->C20:1), Peroxisomal (FAOXC221C201x): (13Z)-docosenoyl-CoA + CoA + NAD(+) + O2 + H2O => (11Z)-eicosenoyl-CoA + acetyl-CoA + NADH + H(+) + H2O2 [peroxisome]. Genes: ACOX1 and HSD17B4 and EHHADH and ACAA1
- Fatty Acid Beta Oxidation (C22:5->C20:4), Peroxisomal (FAOXC225C204x): (2E,7Z,10Z,13Z,16Z)-docosapentaenoyl-CoA + CoA + NAD(+) + H2O => acetyl-CoA + (5Z,8Z,11Z,14Z)-eicosatetraenoyl-CoA + NADH + H(+) [peroxisome]. Genes: HSD17B4 and EHHADH and ACAA1
- Fatty Acid Beta Oxidation (C22:5->C20:4), Mitochondrial (FAOXC225C204m): (2E,7Z,10Z,13Z,16Z)-docosapentaenoyl-CoA + CoA + NAD(+) + H2O => acetyl-CoA + (5Z,8Z,11Z,14Z)-eicosatetraenoyl-CoA + NADH + H(+) [mitochondrion]. Genes: HADHA and HADHB
- Fatty Acid Beta Oxidation (C22:5->C22:6), Mitochondrial (FAOXC225C226m): (4Z,7Z,10Z,13Z,16Z)-docosapentaenoyl-CoA + FAD => FADH2 + 2 H(+) + 2,4,7,10,13,16-Docosahexenoyl Coenzyme A [mitochondrion]. Genes: ACADVL
- Fatty Acid Beta Oxidation (C22:5->C22:6), Peroxisomal (FAOXC225C226x): (4Z,7Z,10Z,13Z,16Z)-docosapentaenoyl-CoA + O2 => H2O2 + 2,4,7,10,13,16-Docosahexenoyl Coenzyme A [peroxisome]. Genes: ACOX1
- Isomerization (C22:5), Peroxisomal (FAOXC225x): 3,7,10,13,16-Docosapentenoyl Coenzyme A => (2E,7Z,10Z,13Z,16Z)-docosapentaenoyl-CoA [peroxisome]. Genes: EHHADH or ECI2
- Isomerization (C22:5), Mitochondrial (FAOXC225m): 3,7,10,13,16-Docosapentenoyl Coenzyme A => (2E,7Z,10Z,13Z,16Z)-docosapentaenoyl-CoA [mitochondrion]. Genes: ECI1
- Fatty Acid Beta Oxidation (C22:6->C20:5), Mitochondrial (FAOXC226C205m): CoA + NAD(+) + 2,7,10,13,16,19-Docosahexenoyl Coenzyme A + H2O => acetyl-CoA + (5Z,8Z,11Z,14Z,17Z)-eicosapentaenoyl-CoA + NADH + H(+) [mitochondrion]. Genes: ACADVL and HADHA and HADHB
- Fatty Acid Beta Oxidation (C22:6->C22:5), Peroxisomal (FAOXC226C225x): NADPH + H(+) + 2,4,7,10,13,16-Docosahexenoyl Coenzyme A => NADP(+) + 3,7,10,13,16-Docosapentenoyl Coenzyme A [peroxisome]. Genes: DECR2
- Fatty Acid Beta Oxidation (C22:6->C22:5), Mitochondrial (FAOXC226C225m): NADPH + H(+) + 2,4,7,10,13,16-Docosahexenoyl Coenzyme A => NADP(+) + 3,7,10,13,16-Docosapentenoyl Coenzyme A [mitochondrion]. Genes: DECR1
- Fatty Acid Beta Oxidation (C22:6->C22:7), Mitochondrial (FAOXC226C227m): (4Z,7Z,10Z,13Z,16Z,19Z)-docosahexaenoyl-CoA + FAD => FADH2 + 2 H(+) + 2,4,7,10,13,16,19-Docosaheptenoyl Coenzyme A [mitochondrion]. Genes: ACADVL
- Isomerization (C22:6), Mitochondrial (FAOXC226m): 3,7,10,13,16,19-Docosahexenoyl Coenzyme A => 2,7,10,13,16,19-Docosahexenoyl Coenzyme A [mitochondrion]. Genes: ECI1
- Fatty Acid Beta Oxidation (C22:7->C22:6), Mitochondrial (FAOXC227C226m): NADPH + H(+) + 2,4,7,10,13,16,19-Docosaheptenoyl Coenzyme A => NADP(+) + 3,7,10,13,16,19-Docosahexenoyl Coenzyme A [mitochondrion]. Genes: DECR1
- Fatty Acid Beta Oxidation (C22->C20), Peroxisomal (FAOXC22C20x): CoA + NAD(+) + docosanoyl-CoA + O2 + H2O => eicosanoyl-CoA + acetyl-CoA + NADH + H(+) + H2O2 [peroxisome]. Genes: ACOX1 and HSD17B4 and EHHADH and ACAA1
- Fatty Acid Omega Oxidation by Hydroxylases (C22->C22Dc), Endoplasmatic Reticulum (FAOXC22C22DCHYr): 3 NADPH + 2 H(+) + docosanoate + 3 O2 => docosanedioate + 3 NADP(+) + 4 H2O [endoplasmic reticulum]. Genes: CYP4F2 and CYP4F3
- Fatty Acid Beta Oxidation (C24:1->C22:1), Peroxisomal (FAOXC241C221x): (15Z)-tetracosenoyl-CoA + CoA + NAD(+) + O2 + H2O => (13Z)-docosenoyl-CoA + acetyl-CoA + NADH + H(+) + H2O2 [peroxisome]. Genes: ACOX1 and HSD17B4 and EHHADH and ACAA1
- Fatty Acid Beta Oxidation (C24->C22), Peroxisomal (FAOXC24C22x): tetracosanoyl-CoA + CoA + NAD(+) + O2 + H2O => acetyl-CoA + NADH + H(+) + docosanoyl-CoA + H2O2 [peroxisome]. Genes: ACOX1 and HSD17B4 and EHHADH and ACAA1
- Malonylcoa->Malonylcarnitine (FAOXC3DC): (R)-carnitine + malonyl-CoA + H(+) <=> CoA + O-malonyl-D-carnitine [cytoplasm]. Genes: CPT1C or CPT1A or CPT1B
- Fatty Acid Beta Oxidation (C5->C3), Mitochondrial (FAOXC5C3x): pentanoyl-CoA + CoA + FAD + NAD(+) + H2O => acetyl-CoA + FADH2 + propanoyl-CoA + NADH + 3 H(+) [mitochondrion]. Genes: ACADS and ECHS1 and HADH and ACAA2
- Production of Glutaryl Carnitine (FAOXC5C5DCc): glutaryl-CoA + (R)-carnitine + H(+) <=> CoA + Glutarylcarnitine [cytoplasm]. Genes: CPT1C or CPT1A or CPT1B
- (3-Hydroxyisovalerylcoa->3-Hydroxyisovalerylcarnitine) (FAOXC5OHc): 3-hydroxyisovaleryl-CoA + (R)-carnitine <=> CoA + 3-hydroxyisovalerylcarnitine [cytoplasm]. Genes: CPT1C or CPT1A or CPT1B
- Fatty Acid Beta Oxidation (C6:1->C4:0), Peroxisomal (FAOXC61C4x): (2E)-hexenoyl-CoA + CoA + NAD(+) + H2O => acetyl-CoA + butanoyl-CoA + NADH + H(+) [peroxisome]. Genes: HSD17B4 and EHHADH and ACAA1
- Fatty Acid Beta Oxidation (C6:1->C4:0), Mitochondrial (FAOXC61C4m): (2E)-hexenoyl-CoA + CoA + NAD(+) + H2O => acetyl-CoA + butanoyl-CoA + NADH + H(+) [mitochondrion]. Genes: ECHS1 and HADH and ACAA2
- Fatty Acid Beta Oxidation (C6->C4), Mitochondrial (FAOXC6C4m): hexanoyl-CoA + CoA + FAD + NAD(+) + H2O => acetyl-CoA + butanoyl-CoA + FADH2 + NADH + 3 H(+) [mitochondrion]. Genes: ACADM and ECHS1 and HADH and ACAA2
- Fatty Acid Beta Oxidation (C6->C4), Peroxisomal (FAOXC6C4x): hexanoyl-CoA + CoA + NAD(+) + O2 + H2O => acetyl-CoA + butanoyl-CoA + NADH + H(+) + H2O2 [peroxisome]. Genes: ACOX1 and HSD17B4 and EHHADH and ACAA1
- Fatty Acid Beta Oxidation (C6Dc->C4Dc), Peroxisomal (FAOXC6DCC4DCx): hexanedioyl-CoA + CoA + NAD(+) + O2 + H2O => acetyl-CoA + succinyl-CoA + NADH + H(+) + H2O2 [peroxisome]. Genes: ACOX1 and HSD17B4 and EHHADH and ACAA1
- Fatty Acid Beta Oxidation (C7->C5), Mitochondrial (FAOXC7C5m): CoA + heptanoyl-CoA + FAD + NAD(+) + H2O => acetyl-CoA + pentanoyl-CoA + FADH2 + NADH + 3 H(+) [mitochondrion]. Genes: ACADM and ECHS1 and HADH and ACAA2
- Fatty Acid Beta Oxidation (C8:1->C6:1), Mitochondrial (FAOXC81C61m): CoA + FAD + NAD(+) + (5Z)-octenoyl-CoA + H2O => acetyl-CoA + FADH2 + NADH + (3E)-hexenoyl-CoA + 3 H(+) [mitochondrion]. Genes: ACADM and ECHS1 and HADH and ACAA2
- Fatty Acid Beta Oxidation (C8:1->C6:1), Peroxisomal (FAOXC81C61x): CoA + NAD(+) + O2 + (5Z)-octenoyl-CoA + H2O => acetyl-CoA + NADH + (3E)-hexenoyl-CoA + H(+) + H2O2 [peroxisome]. Genes: ACOX1 and HSD17B4 and EHHADH and ACAA1
- Fatty Acid Beta Oxidation (C8->C6), Mitochondrial (FAOXC8C6m): octanoyl-CoA + CoA + FAD + NAD(+) + H2O => hexanoyl-CoA + acetyl-CoA + FADH2 + NADH + 3 H(+) [mitochondrion]. Genes: ACADM and ECHS1 and HADH and ACAA2
- Fatty Acid Beta Oxidation (C8->C6), Peroxisomal (FAOXC8C6x): octanoyl-CoA + CoA + NAD(+) + O2 + H2O => hexanoyl-CoA + acetyl-CoA + NADH + H(+) + H2O2 [peroxisome]. Genes: ACOX1 and HSD17B4 and EHHADH and ACAA1
- Fatty Acid Beta Oxidation (C8Dc->C6Dc), Peroxisomal (FAOXC8DCC6DCx): octanedioyl-CoA + CoA + NAD(+) + O2 + H2O => hexanedioyl-CoA + acetyl-CoA + NADH + H(+) + H2O2 [peroxisome]. Genes: ACOX1 and HSD17B4 and EHHADH and ACAA1
- Fatty Acid Beta Oxidation (C9->C7), Mitochondrial (FAOXC9C7m): nonanoyl-CoA + CoA + FAD + NAD(+) + H2O => acetyl-CoA + FADH2 + NADH + heptanoyl-CoA + 3 H(+) [mitochondrion]. Genes: ACADM and ECHS1 and HADH and ACAA2
- Fatty Acid Omega Oxidation (W-Ohc16->C16Dc) (FAOXOHC16C16DCc): 2 NAD(+) + 16-hydroxyhexadecanoate + H2O => hexadecanedioate + 2 NADH + 3 H(+) [cytoplasm]. Genes: ADH5 and ALDH3A2
- Fatty Acid Omega Oxidation (W-Ohc22->C22Dc) (FAOXOHC22C22DCc): 2 NAD(+) + 22-hydroxydocosanoate + H2O => docosanedioate + 2 NADH + 3 H(+) [cytoplasm]. Genes: ADH5 and ALDH3A2
- Fatty Acid Beta Oxidation Trans (C10:1->C10:2), Mitochondrial (FAOXTC101TC102m): FAD + Trans4Decenoyl Coenzyme A => FADH2 + 2 H(+) + Cis2Trans4Decadienoyl Coenzyme A [mitochondrion]. Genes: ACADM
- Fatty Acid Beta Oxidation Trans (C10:2->C10:1), Mitochondrial (FAOXTC102C101m): NADPH + H(+) + Cis2Trans4Decadienoyl Coenzyme A => (3E)-decenoyl-CoA + NADP(+) [mitochondrion]. Genes: DECR1
- Fatty Acid Beta Oxidation Trans (C12:2->C10:1), Mitochondrial (FAOXTC122TC101m): CoA + NAD(+) + Trans2,6Dodecadienoyl Coenzyme A + H2O => acetyl-CoA + NADH + H(+) + Trans4Decenoyl Coenzyme A [mitochondrion]. Genes: ECHS1 and HADH and ACAA2
- Isomerization Trans (C12:2), Mitochondrial (FAOXTC122m): Trans3,6Dodecadienoyl Coenzyme A => Trans2,6Dodecadienoyl Coenzyme A [mitochondrion]. Genes: ECI1
- Folylpolyglutamate Synthetase (Dhf) (FPGS4_1): ATP + 7,8-dihydrofolate + 4 L-glutamate => ADP + H(+) + Pentaglutamyl folate (DHF) + phosphate + 3 H2O [cytoplasm]. Genes: FPGS
- Folylpolyglutamate Synthetase (Dhf), Mitochondrial (FPGS4m_1): ATP + 7,8-dihydrofolate + 4 L-glutamate => ADP + H(+) + Pentaglutamyl folate (DHF) + phosphate + 3 H2O [mitochondrion]. Genes: FPGS
- Folylpolyglutamate Synthetase (10Fthf) (FPGS7_1): (6R)-10-formyltetrahydrofolate + ATP + 4 L-glutamate => ADP + H(+) + 10-formyltetrahydrofolate-[Glu](5) + phosphate + 3 H2O [cytoplasm]. Genes: FPGS
- Folylpolyglutamate Synthetase (10Fthf), Mitochondrial (FPGS7m_1): (6R)-10-formyltetrahydrofolate + ATP + 4 L-glutamate => ADP + H(+) + 10-formyltetrahydrofolate-[Glu](5) + phosphate + 3 H2O [mitochondrion]. Genes: FPGS
- Folylpolyglutamate Synthetase (FPGS_1): (6S)-5,6,7,8-tetrahydrofolate + ATP + 4 L-glutamate => ADP + H(+) + Pentaglutamyl folate (THF) + phosphate + 3 H2O [cytoplasm]. Genes: FPGS
- Folylpolyglutamate Synthetase, Mitochondrial (FPGSm_1): (6S)-5,6,7,8-tetrahydrofolate + ATP + 4 L-glutamate => ADP + H(+) + Pentaglutamyl folate (THF) + phosphate + 3 H2O [mitochondrion]. Genes: FPGS
- FVSCOAhc (FVSCOAhc): CoA + ATP + Fluvastatin => diphosphate + AMP + Fluvastatin-CoA form [cytoplasm]
- Glucuronidation of fluvastatin (FVSGLUChc): UDP-alpha-D-glucuronate + Fluvastatin => UDP + fluvstatin-glucuronide [endoplasmic reticulum]
- Glucuronidation of des-isopropyl-dihydro-fluvastatin-tetranor (FVSTETGLUhc): UDP-alpha-D-glucuronate + des-isopropyl-dihydro-fluvastatin-tetranor => UDP + des-isopropyl-dihydro-fluvastatin-tetranor-glucuronide [endoplasmic reticulum]
- Hydrolysis of lactone to fluvastatin in hepatocytes (FVShc): Trans-lactone-fluvastatin + H2O => Fluvastatin [endoplasmic reticulum]
- Glycocholic acid sulfotransferase (GCASULT): 3'-phosphoadenylyl sulfate + glycocholate => Glycocholic acid 3-sulfate + adenosine 3',5'-bisphosphate [cytoplasm]. Genes: SULT2A1
- Glycochenodeoxycholic acid sulfotransferase (GCDCASULT): 3'-phosphoadenylyl sulfate + glycochenodeoxycholate => Glycochenodeoxycholic acid 3-sulfate + adenosine 3',5'-bisphosphate [cytoplasm]. Genes: SULT2A1
- Glycodeoxycholic acid sulfotransferase (GDCASULT): 3'-phosphoadenylyl sulfate + Glycodeoxycholic Acid => Glycodeoxycholic acid 3-sulfate + adenosine 3',5'-bisphosphate [cytoplasm]. Genes: SULT2A1
- Gamma-Glutamyltransferase (GGTe_1): 5-S-glutathionyl-L-DOPA + H2O <=> L-glutamate + 5-S-Cysteinylglycine Dopa [extracellular region]. Genes: GGT5
- Alpha-Galactosidase, Lysosomal (GLA2l): Trihexosyl ceramide (homo sapiens) + H2O => beta-D-galactosyl-N-(tetracosanoyl)sphingosine + alpha-D-galactose [lysosome]. Genes: GLA and PSAP
- Alpha-Galactosidase (HMR_0803): Trihexosyl ceramide (homo sapiens) + H2O => beta-D-galactosyl-N-(tetracosanoyl)sphingosine + alpha-D-galactose [cytoplasm]. Genes: GLA
- Glucuronidation of 3-methoxy-acetaminophen in hepatocytes (GLC3MEACPhr): 3-methoxy-acetaminophen + S-adenosyl-L-homocysteine + UDP-alpha-D-glucuronate => UDP + S-adenosyl-L-methionine + Glucuronide-conjugate of 3-methoxy-acetaminophen [endoplasmic reticulum]. Genes: UGT1A1 or UGT1A6 or UGT1A9
- Metabolism (Formation/Degradation) of GlnAsnGln (GLNASNGLNr): L-asparagine + 2 L-glutamine <=> Glutaminyl-Asparaginyl-Glutamine + 2 H2O [cytoplasm]
- Metabolism (Formation/Degradation) of GlnHisHis (GLNHISHISr): 2 L-histidine + L-glutamine <=> Glutaminyl-Histidyl-Histidine + 2 H2O [cytoplasm]
- Metabolism (Formation/Degradation) of GlnHisLys (GLNHISLYSr): L-histidine + L-lysine + L-glutamine <=> H(+) + Gln-His-Lys + 2 H2O [cytoplasm]
- Metabolism (Formation/Degradation) of GlnLysLys (GLNLYSLYSr): 2 L-lysine + L-glutamine <=> 2 H(+) + Gln-Lys-Lys + 2 H2O [cytoplasm]
- Metabolism (Formation/Degradation) of GlnLysTrp (GLNLYSTRPr): L-lysine + L-tryptophan + L-glutamine <=> H(+) + Gln-Lys-Trp + 2 H2O [cytoplasm]
- Metabolism (Formation/Degradation) of GlnProGlu (GLNPROGLUr): L-proline + L-glutamine + L-glutamate <=> Glutaminyl-Prolyl-Glutamate + 2 H2O [cytoplasm]
- Metabolism (Formation/Degradation) of GlnTrpGlu (GLNTRPGLUr): L-tryptophan + L-glutamine + L-glutamate <=> Glutaminyl-Tryptophanyl-Glutamate + 2 H2O [cytoplasm]
- Metabolism (Formation/Degradation) of GlntyrLeu (GLNTYRLEUr): L-leucine + L-tyrosine + L-glutamine <=> Glutaminyl-Tyrosyl-Leucine + 2 H2O [cytoplasm]
- Metabolism (Formation/Degradation) of GluArgLeu (GLUARGLEUr): L-leucine + L-arginine + L-glutamate <=> Glutaminyl-Arginyl-Leucine + 2 H2O [cytoplasm]
- Metabolism (Formation/Degradation) of GluAsnLeu (GLUASNLEUr): L-asparagine + L-leucine + L-glutamate <=> Glutaminyl-Asparaginyl-Leucine + 2 H2O [cytoplasm]
- Metabolism (Formation/Degradation) of GluGlu (GLUGLUr): 2 L-glutamate <=> Glutamyl-Glutamate + H2O [cytoplasm]
- Metabolism (Formation/Degradation) of GluIleLys (GLUILELYSr): L-lysine + L-isoleucine + L-glutamate <=> Glutamyl-Isoleucyl-Lysine + 2 H2O [cytoplasm]
- Metabolism (Formation/Degradation) of GluLeu (GLULEUr): L-leucine + L-glutamate <=> Glutamyl-Leucine + H2O [cytoplasm]
- Metabolism (Formation/Degradation) of GluMetHis (GLUMETHISr): L-histidine + L-methionine + L-glutamate <=> Glutamyl-Methioninyl-Histidine + 2 H2O [cytoplasm]
- Metabolism (Formation/Degradation) of GluMet (GLUMETr): L-methionine + L-glutamate <=> Glutamyl-Methionine + H2O [cytoplasm]
- Formation of Glutaconic Acid (GLUTCONm): (2E)-glutaconyl-CoA + H2O => CoA + H(+) + trans-glutaconate [mitochondrion]
- Metabolism (Formation/Degradation) of GluThrLys (GLUTHRLYSr): L-lysine + L-threonine + L-glutamate <=> Glutamyl-Threonyl-Lysine + 2 H2O [cytoplasm]
- Metabolism (Formation/Degradation) of GluThr (GLUTHRr): L-threonine + L-glutamate <=> Glutamyl-Threonine + H2O [cytoplasm]
- Metabolism (Formation/Degradation) of GluTrpAla (GLUTRPALAr): L-alanine + L-tryptophan + H(+) + L-glutamate <=> Glu-Trp-Ala + 2 H2O [cytoplasm]
- Acetylation of Glycine (GLYACm): acetyl-CoA + glycine => CoA + H(+) + N-acetylglycine [mitochondrion]
- Formation of Glycerol-3-Phosphate (GLYC2P3Pc): sn-glycerol 3-phosphate <=> glycerol 2-phosphate [cytoplasm]
- Metabolism (Formation/Degradation) of GlyHisAsn (GLYHISASNr): L-histidine + L-asparagine + glycine <=> Glycyl-Histidyl-Asparagine + 2 H2O [cytoplasm]
- Metabolism (Formation/Degradation) of GlyHisLys (GLYHISLYSr): L-histidine + L-lysine + glycine <=> Glycyl-Histidyl-Lysine + 2 H2O [cytoplasm]
- Metabolism (Formation/Degradation) of GlyLysCys (GLYLYSCYSr): L-lysine + glycine + L-cysteine <=> Glycyl-Lysyl-Cysteine + 2 H2O [cytoplasm]
- Metabolism (Formation/Degradation) of GlyLysPhe (GLYLYSPHEr): L-lysine + glycine + L-phenylalanine <=> Glycyl-Lysyl-Phenylalanine + 2 H2O [cytoplasm]
- Metabolism (Formation/Degradation) of GlytyrLys (GLYTYRLYSr): L-lysine + L-tyrosine + glycine <=> Glycyl-Tyrosyl-Lysine + 2 H2O [cytoplasm]
- Metabolism (Formation/Degradation) of GlyValHis (GLYVALHISr): L-histidine + L-valine + glycine <=> Glycyl-Valyl-Histidine + 2 H2O [cytoplasm]
- Glycerophosphocholine Phosphodiesterase (GPDDACHOL): sn-glycerol 3-phosphocholine + H2O => H(+) + glycerol 2-phosphate + choline [cytoplasm]. Genes: GPCPD1
- Glucuronidation of thiomethyl-acetaminophen conjugate in hepatocytes (GTACMPhr): UDP-alpha-D-glucuronate + Thiomethyl-conjugate-acetaminophen => Glucuronide-thiomethyl-acetaminophen conjugate + UDP [endoplasmic reticulum]
- Glycoursodeoxycholic acid sulfotransferase (GUDCASULT): 3'-phosphoadenylyl sulfate + glycoursodeoxycholate => Glycoursodeoxycholic acid 3-sulfate + adenosine 3',5'-bisphosphate [cytoplasm]. Genes: SULT2A1
- Formation of Ursodeoxycholate (HC02194c): NADPH + H(+) + 7-Ketolithocholate => NADP(+) + ursodeoxycholate [cytoplasm]
- Formation of Glycoursodeoxycholate (HC02196c): ursodeoxycholoyl-CoA + glycine => CoA + glycoursodeoxycholate + H(+) [cytoplasm]. Genes: BAAT
- Formation of Sulfochenodeoxycholate (HC02220c): 3'-phosphoadenylyl sulfate + chenodeoxycholate + H(+) => adenosine 3',5'-bisphosphate + Sulfochenodeoxycholate [cytoplasm]. Genes: SULT2A1
- UDP-Glucuronosyltransferase (UGT) (hyocholic acid) (HCA24GSr): Hyocholic acid + UDP-alpha-D-glucuronate => Hyocholic acid-24glucuronide, HCA-24G + UDP [endoplasmic reticulum]. Genes: UGT2A3 or UGT2B7 or UGT2A1
- UDP-Glucuronosyltransferase (UGT) cytosolic (hyocholic acid) (HCA24GSc): Hyocholic acid + UDP-alpha-D-glucuronate => Hyocholic acid-24glucuronide, HCA-24G + UDP [cytoplasm]. Genes: UGT2A3 or UGT2B7 or UGT2A1
- UDP-Glucuronosyltransferase (UGT) ER (hyocholic acid) (HCA6GSr): Hyocholic acid + UDP-alpha-D-glucuronate => Hyocholic acid-6glucuronide, HCA-6G + UDP [endoplasmic reticulum]. Genes: UGT2B4 or UGT2B7
- UDP-Glucuronosyltransferase (UGT) cytosolic (hyocholic acid) (HCA6GSc): Hyocholic acid + UDP-alpha-D-glucuronate => Hyocholic acid-6glucuronide, HCA-6G + UDP [cytoplasm]. Genes: UGT2B4 or UGT2B7
- UDP-Glucuronosyltransferase (UGT) (hyodeoxycholic acid) (HDCA24GSr): UDP-alpha-D-glucuronate + hyodeoxycholate => Hyodeoxycholic acid-24glucuronide, HDCA-24G + UDP [endoplasmic reticulum]. Genes: UGT1A3 or UGT2A3 or UGT2A1
- UDP-Glucuronosyltransferase (UGT) cytosolic (hyodeoxycholic acid) (HDCA24GSc): UDP-alpha-D-glucuronate + hyodeoxycholate => Hyodeoxycholic acid-24glucuronide, HDCA-24G + UDP [cytoplasm]. Genes: UGT1A3 or UGT2A3 or UGT2A1
- UDP-Glucuronosyltransferase (UGT) ER (hyodeoxycholic acid) (HDCA6GSr): UDP-alpha-D-glucuronate + hyodeoxycholate => Hyodeoxycholic acid-6glucuronide, HDCA-6G + UDP [endoplasmic reticulum]. Genes: UGT2A3 or UGT2B4 or UGT2B7 or UGT2A1
- UDP-Glucuronosyltransferase (UGT) cytosolic (hyodeoxycholic acid) (HDCA6GSc): UDP-alpha-D-glucuronate + hyodeoxycholate => Hyodeoxycholic acid-6glucuronide, HDCA-6G + UDP [cytoplasm]. Genes: UGT2A3 or UGT2B4 or UGT2B7 or UGT2A1
- Degradation of HDL (HDL_HSDEG): High Density Lipoprotein + H2O => ApoC1 + ApoC2 + ApoC3 + ApoE + 2 cholesterol + ApoA1 + 2 phosphatidylcholine(1+) + Rtotal c + R total 2 position + R total 3 position + glycerol [extracellular region]
- Formation of HDL (HDL_HSSYN): ApoC1 + ApoC2 + ApoC3 + ApoE + 2 cholesterol + ApoA1 + 2 phosphatidylcholine(1+) + Triacylglycerol (homo sapiens) => High Density Lipoprotein [extracellular region]
- Formation of Heptadecanoyl Thanolamide (C17:0) (HEPDECETH): LysoPE(0:0/15:0) + H2O => phosphatidate(2-) + Margaroyl-EA [extracellular region]. Genes: PLD1 or PLD2
- Hexosaminidase A, Lysosomal (HEXA1l): a ganglioside GM2 (d18:1(4E)) + H2O => N-acetyl-D-galactosamine + Ganglioside GM3 (homo sapiens) [lysosome]. Genes: HEXA and HEXB and GM2A
- Hexosaminidase A, Plasma Membrane (HEXA3e): a ganglioside GM2 (d18:1(4E)) + H2O => N-acetyl-D-galactosamine + Ganglioside GM3 (homo sapiens) [extracellular region]. Genes: HEXA and HEXB and GM2A
- Beta-N-Acetylhexosaminidase (HMR_0828): a ganglioside GM2 (d18:1(4E)) + H2O => N-acetyl-D-galactosamine + Ganglioside GM3 (homo sapiens) [cytoplasm]. Genes: HEXA or HEXB or HEXD
- Hexosaminidase A, Lysosomal (HEXA2l): GD2 (homo sapiens) + H2O => N-acetyl-D-galactosamine + GD3 (homo sapiens) [lysosome]. Genes: HEXA and HEXB
- Hexosaminidase A;Lysosomal Or Hexosaminidase B;Lysosomal (HEXAHBl): a ganglioside GA2 (d18:1(4E)) + H2O => beta-D-galactosyl-N-(tetracosanoyl)sphingosine + N-acetyl-D-galactosamine [lysosome]. Genes: (HEXA and HEXB and GM2A) or (HEXB and GM2A)
- Beta-N-Acetylhexosaminidase (HMR_0821): a ganglioside GA2 (d18:1(4E)) + H2O => beta-D-galactosyl-N-(tetracosanoyl)sphingosine + N-acetyl-D-galactosamine [cytoplasm]. Genes: HEXA or HEXB or HEXD
- Formation of C16:1-Ethanolamide (HEXDECEETH): 1-Hexadecenoylglycerophosphoethanolamine (C16:1 Pe, Delta 9) + H2O => N-hexadecanoylethanolamine + phosphatidate(2-) [extracellular region]. Genes: PLD1 or PLD2
- Hydrolysis of 7, 10, 13-Hexadecatrienoylcoa to 7, 10, 13-Hexadecatrienoic Acid (HEXDTRm): (7Z,10Z,13Z)-hexadecatrienoyl-CoA + H2O => CoA + H(+) + (Z,Z,Z)-7,10,13-Hexadecatrienoic Acid [mitochondrion]. Genes: ACOT2 or ACOT7 or ACOT13 or ACOT8
- Formation of Hexanoyl-Glycine (HEXGLYc): hexanoyl-CoA + glycine => CoA + N-hexanoylglycine [cytoplasm]. Genes: GLYAT
- Metabolism (Formation/Degradation) of HisArgCys (HISARGCYSr): L-histidine + L-cysteine + L-arginine <=> H(+) + His-Arg-Cys + 2 H2O [cytoplasm]
- Metabolism (Formation/Degradation) of HisArgSer (HISARGSERr): L-histidine + L-serine + L-arginine <=> Histidyl-Arginyl-Serine + 2 H2O [cytoplasm]
- Metabolism (Formation/Degradation) of HisAsp (HISASPr): L-histidine + L-aspartate <=> Histidyl-Aspartate + H2O [cytoplasm]
- Metabolism (Formation/Degradation) of HisCysCys (HISCYSCYSr): L-histidine + 2 L-cysteine <=> Histidyl-Cystyl-Cysteine + 2 H2O [cytoplasm]
- Metabolism (Formation/Degradation) of HisGlnAla (HISGLNALAr): L-alanine + L-histidine + L-glutamine <=> Histidyl-Glutaminyl-Alanine + 2 H2O [cytoplasm]
- Metabolism (Formation/Degradation) of HisGluGln (HISGLUGLNr): L-histidine + L-glutamine + L-glutamate <=> Histidyl-Glutamyl-Glutamine + 2 H2O [cytoplasm]
- Metabolism (Formation/Degradation) of HisGlu (HISGLUr): L-histidine + L-glutamate <=> Histidyl-Glutamate + H2O [cytoplasm]
- Metabolism (Formation/Degradation) of HisGlyLys (HISGLYLYSr): L-histidine + L-lysine + glycine <=> His-Lys-Lys + 2 H2O [cytoplasm]
- Metabolism (Formation/Degradation) of HisHisLys (HISHISLYSr): 2 L-histidine + L-lysine <=> H(+) + His-His-Lys + 2 H2O [cytoplasm]
- Metabolism (Formation/Degradation) of HisLysAla (HISLYSALAr): L-alanine + L-histidine + L-lysine <=> Histidyl-Lysyl-Alanine + 2 H2O [cytoplasm]
- Metabolism (Formation/Degradation) of HisLysGlu (HISLYSGLUr): L-histidine + L-lysine + L-glutamate <=> Histidyl-Lysyl-Glutamate + 2 H2O [cytoplasm]
- Metabolism (Formation/Degradation) of HisLysIle (HISLYSILEr): L-histidine + L-lysine + L-isoleucine <=> H(+) + His-Lys-Ile + 2 H2O [cytoplasm]
- Metabolism (Formation/Degradation) of HisLysThr (HISLYSTHRr): L-histidine + L-lysine + L-threonine <=> Histidyl-Lysyl-Threonine + 2 H2O [cytoplasm]
- Metabolism (Formation/Degradation) of HisLysVal (HISLYSVALr): L-histidine + L-lysine + L-valine <=> H(+) + His-Lys-Val + 2 H2O [cytoplasm]
- Metabolism (Formation/Degradation) of HisMetGln (HISMETGLNr): L-histidine + L-glutamine + L-methionine <=> Histidyl-Methionyl-Glutamine + 2 H2O [cytoplasm]
- Metabolism (Formation/Degradation) of HisMet (HISMETr): L-histidine + L-methionine <=> His-Met + H2O [cytoplasm]
- Metabolism (Formation/Degradation) of HisPheArg (HISPHEARGr): L-histidine + L-arginine + L-phenylalanine <=> Histidyl-Phenylalanyl-Arginine + 2 H2O [cytoplasm]
- Metabolism (Formation/Degradation) of HisProLys (HISPROLYSr): L-histidine + L-proline + L-lysine <=> Histidyl-Prolyl-Lysine + 2 H2O [cytoplasm]
- Metabolism (Formation/Degradation) of HisTrpHis (HISTRPHISr): 2 L-histidine + L-tryptophan <=> Histidyl-Tryptophanyl-Histidine + 2 H2O [cytoplasm]
- Lipoprotein Lipase (HMR_0002): Tags-Chylomicron-Pool + H2O => 1,2-Diacylglycerol-Chylomicron-Pool + Fatty-Acid-Chylomicron-Pool [extracellular region]. Genes: LPL
- Triacylglycerol Lipase (HMR_0003): 1,2-Diacylglycerol-Chylomicron-Pool + H2O => Monoacylglycerol-Chylomicron-Pool + Fatty-Acid-Chylomicron-Pool [extracellular region]. Genes: 5408_AT1 or AADAC or CEL or DAGLA or DAGLB or LIPC or LIPF or LIPG or PNLIP or PNLIPRP1 or PNLIPRP3 or LIPE or PNPLA2 or PNPLA3 or PNPLA4
- Lipoprotein Lipase (HMR_0008): 1,2-Diacylglycerol-VLDL-Pool + H2O => 1-Acylglycerol-VLDL-Pool + Fatty-Acid-VLDL-Pool [extracellular region]. Genes: LPL
- HMR 0015 (HMR_0015): Nefa-Blood-Pool-In => 0.2949 hexadecanoate + 0.0016 (11Z,14Z)-eicosadienoate + 0.0001 nonadecanoate + 0.0001 henicosanoic acid + 0.0137 (5Z,8Z,11Z,14Z)-eicosatetraenoate + 0.0686 (9Z)-hexadecenoate + 0.0001 (11Z)-eicosenoate + 0.0001 (9E)-tetradecenoic acid + 0.071 (9Z,12Z)-octadecadienoate + 0.0001 linoelaidic acid + 0.0017 (7Z,10Z,13Z,16Z)-docosatetraenoate + 0.0005 (9Z,12Z,15Z)-octadecatrienoate + 0.0003 (15Z)-tetracosenoate + 0.0016 (11Z,14Z,17Z)-eicosatrienoate + 0.0001 (4Z,7Z,10Z,13Z,16Z)-docosapentaenoate + 0.0002 (13Z)-docosenoate + 0.0056 heptadecanoate + 0.003 pentadecanoate + 0.0001 Tetracosahexaenoic acid, n-3 + 0.0001 (9Z,12Z,15Z,18Z,21Z)-tetracosapentaenoate + 0.0001 (6Z,9Z,12Z,15Z,18Z)-tetracosapentaenoate + 0.0001 tetracosatetraenoic acid n-6 + 0.3746 (9Z)-octadecenoate + 0.0001 (9E)-octadecenoate + 0.0001 (13Z,16Z)-docosadienoic acid + 0.0001 cis-tetradec-5-enoic acid + 0.0025 (8Z,11Z,14Z)-eicosatrienoate + 0.0001 cetoleic acid + 0.0005 5Z,8Z,11Z-Eicosatrienoic Acid + 0.0001 (10Z,13Z,16Z)-docosatrienoate + 0.0001 7-Palmitoleic acid + 0.0001 (9Z)-heptadecenoic acid + 0.0001 cis-tetradec-7-enoic acid + 0.0005 hexacosanoate + 0.0001 tridecanoic acid + 0.1031 octadecanoate + 0.0001 7Z-octadecenoic acid + 0.0001 (Z)-icos-13-enoic acid + 0.0011 eicosanoate + 0.0283 tetradecanoate + 0.0012 tetracosanoate + 0.0048 (6Z,9Z,12Z)-octadecatrienoate + 0.0034 dodecanoate + 0.0001 8,11-Eicosadienoic acid + 0.0001 gadoleic acid + 0.0001 (6Z,9Z,12Z,15Z)-octadecatetraenoate + 0.0007 docosanoate + 0.0046 (4Z,7Z,10Z,13Z,16Z,19Z)-docosahexaenoate + 0.0019 (7Z,10Z,13Z,16Z,19Z)-docosapentaenoate + 0.0048 (10Z)-heptadecenoic acid + 0.002 (5Z,8Z,11Z,14Z,17Z)-eicosapentaenoate + 0.0001 13,16,19-Docosatrienoic acid + 0.0001 (13Z)-octadecenoic acid + 0.0001 vaccenic acid + 0.0001 (17Z)-hexacosenoate + 0.0001 lynenic acid + 0.0001 Bergstromic acid + 0.0001 all-cis-8,11,14,17-icosatetraenoic acid + 0.0002 tricosanoate [extracellular region]
- HMR 0016 (HMR_0016): 0.2478 hexadecanoate + 0.0023 (11Z,14Z)-eicosadienoate + 0.0001 nonadecanoate + 0.0001 henicosanoic acid + 0.0051 (5Z,8Z,11Z,14Z)-eicosatetraenoate + 0.0395 (9Z)-hexadecenoate + 0.0046 (11Z)-eicosenoate + 0.0023 (9E)-tetradecenoic acid + 0.1573 (9Z,12Z)-octadecadienoate + 0.0001 linoelaidic acid + 0.0008 (7Z,10Z,13Z,16Z)-docosatetraenoate + 0.0073 (9Z,12Z,15Z)-octadecatrienoate + 0.0001 (15Z)-tetracosenoate + 0.0003 (11Z,14Z,17Z)-eicosatrienoate + 0.0001 (4Z,7Z,10Z,13Z,16Z)-docosapentaenoate + 0.0002 (13Z)-docosenoate + 0.0001 heptadecanoate + 0.0039 pentadecanoate + 0.0001 Tetracosahexaenoic acid, n-3 + 0.0001 (9Z,12Z,15Z,18Z,21Z)-tetracosapentaenoate + 0.0001 (6Z,9Z,12Z,15Z,18Z)-tetracosapentaenoate + 0.0001 tetracosatetraenoic acid n-6 + 0.383 (9Z)-octadecenoate + 0.0001 (9E)-octadecenoate + 0.0001 (13Z,16Z)-docosadienoic acid + 0.0001 cis-tetradec-5-enoic acid + 0.0021 (8Z,11Z,14Z)-eicosatrienoate + 0.0001 cetoleic acid + 0.0001 5Z,8Z,11Z-Eicosatrienoic Acid + 0.0001 (10Z,13Z,16Z)-docosatrienoate + 0.0045 7-Palmitoleic acid + 0.0037 (9Z)-heptadecenoic acid + 0.0004 cis-tetradec-7-enoic acid + 0.0001 hexacosanoate + 0.0001 tridecanoic acid + 0.0613 octadecanoate + 0.0001 7Z-octadecenoic acid + 0.0002 (Z)-icos-13-enoic acid + 0.0009 eicosanoate + 0.035 tetradecanoate + 0.0001 tetracosanoate + 0.0005 (6Z,9Z,12Z)-octadecatrienoate + 0.0061 dodecanoate + 0.0002 8,11-Eicosadienoic acid + 0.001 gadoleic acid + 0.0001 (6Z,9Z,12Z,15Z)-octadecatetraenoate + 0.0002 docosanoate + 0.0012 (4Z,7Z,10Z,13Z,16Z,19Z)-docosahexaenoate + 0.0009 (7Z,10Z,13Z,16Z,19Z)-docosapentaenoate + 0.0001 (10Z)-heptadecenoic acid + 0.0009 (5Z,8Z,11Z,14Z,17Z)-eicosapentaenoate + 0.0001 13,16,19-Docosatrienoic acid + 0.003 (13Z)-octadecenoic acid + 0.0204 vaccenic acid + 0.0001 (17Z)-hexacosenoate + 0.0001 lynenic acid + 0.0001 Bergstromic acid + 0.0004 all-cis-8,11,14,17-icosatetraenoic acid + 0.0001 tricosanoate => Nefa-Blood-Pool-Out [extracellular region]
- HMR 0017 (HMR_0017): 8 Smcfa-Blood-Pool => decanoate + nonanoate + undecanoate + hexanoate + pentanoate + butanoate + heptanoate + octanoate [extracellular region]
- Butyrate Coenzyme A Ligase (HMR_0184): CoA + undecanoate + ATP => undecanoyl-CoA + diphosphate + AMP [cytoplasm]. Genes: ACSM1 or ACSM2A or ACSM2B or ACSM3 or ACSM4 or ACSM5
- Long-Chain-Fatty-Acid Coenzyme A Ligase (HMR_2943): CoA + ATP + tridecanoic acid => tridecanoyl-CoA(4-) + diphosphate + AMP + H(+) [endoplasmic reticulum]. Genes: SLC27A2 or ACSL1 or ACSBG1 or ACSBG2 or ACSL3 or ACSL4 or ACSL5 or ACSL6
- Long-Chain-Fatty-Acid Coenzyme A Ligase (HMR_0192): CoA + ATP + tridecanoic acid => tridecanoyl-CoA(4-) + diphosphate + AMP + H(+) [cytoplasm]. Genes: SLC27A2 or ACSL1 or ACSBG1 or ACSBG2 or ACSL3 or ACSL4 or ACSL5 or ACSL6
- Palmitoyl Coenzyme A Hydrolase (HMR_0193): tridecanoyl-CoA(4-) + H2O => CoA + tridecanoic acid [cytoplasm]. Genes: 344967_AT1 or ACOT1 or ACOT2 or ACOT4 or ACOT6 or BAAT or ACOT7
- Long-Chain-Fatty-Acid Coenzyme A Ligase (HMR_2946): (9E)-tetradecenoic acid + CoA + ATP => (9E)-myristelaidoyl-CoA(4-) + diphosphate + AMP [endoplasmic reticulum]. Genes: SLC27A2 or ACSL1 or ACSBG1 or ACSBG2 or ACSL3 or ACSL4 or ACSL5 or ACSL6
- Long-Chain-Fatty-Acid Coenzyme A Ligase (HMR_0200): (9E)-tetradecenoic acid + CoA + ATP => (9E)-myristelaidoyl-CoA(4-) + diphosphate + AMP [cytoplasm]. Genes: SLC27A2 or ACSL1 or ACSBG1 or ACSBG2 or ACSL3 or ACSL4 or ACSL5 or ACSL6
